Acetyl-CoA biosynthesis in Rhodococcoides kyotonense

Class: Metabolic intermediate biosynthesis. Proteins placed by automatic annotation (unreviewed entries).

Sub-pathway: acetyl-CoA from acetate
Step 1 of 2: acetate kinase (EC 2.7.2.1). Genes: ackA (A3K89_16710, A0A177YML5), ackA (SAMN05421642_104105, A0A239G835)
  acetate + ATP = acetyl phosphate + ADP [RHEA:11352]
Step 2 of 2: phosphate acetyltransferase (EC 2.3.1.8). Genes: A3K89_16705 (A0A177YN54), SAMN05421642_104106 (A0A239G9Z4)
  acetyl-CoA + phosphate = acetyl phosphate + CoA [RHEA:19521]
